Regulon: Carubv10009520m.g targets
Species: Capsella rubella
Database: PlantRegMap
Method: promoter motif matches that lie in conserved elements or pass the FunTFBS conservation filter

Targets with a functional binding site (FunTFBS) (260):
Carubv10000064m.g, Carubv10025749m.g, Carubv10011596m.g, Carubv10026839m.g, Carubv10002289m.g, Carubv10003509m.g, Carubv10013771m.g, Carubv10023986m.g, Carubv10013857m.g, Carubv10015059m.g, Carubv10017616m.g, Carubv10026360m.g, Carubv10013443m.g, Carubv10016719m.g, Carubv10000388m.g, Carubv10016226m.g, Carubv10023197m.g, Carubv10013073m.g, Carubv10001475m.g, Carubv10009282m.g, Carubv10011110m.g, Carubv10023051m.g, Carubv10022320m.g, Carubv10025521m.g, Carubv10004481m.g,
Carubv10006765m.g, Carubv10012617m.g, Carubv10005923m.g, Carubv10012355m.g, Carubv10023273m.g, Carubv10020190m.g, Carubv10015895m.g, Carubv10014115m.g, Carubv10020956m.g, Carubv10008204m.g, Carubv10019455m.g, Carubv10004947m.g, Carubv10027609m.g, Carubv10011417m.g, Carubv10000735m.g, Carubv10023206m.g, Carubv10019394m.g, Carubv10021074m.g, Carubv10020511m.g, Carubv10009552m.g, Carubv10013171m.g, Carubv10028253m.g, Carubv10026172m.g, Carubv10000631m.g, Carubv10020007m.g,
Carubv10000016m.g, Carubv10015451m.g, Carubv10015331m.g, Carubv10007623m.g, Carubv10005809m.g, Carubv10021787m.g, Carubv10005109m.g, Carubv10009816m.g, Carubv10001681m.g, Carubv10021122m.g, Carubv10016642m.g, Carubv10017016m.g, Carubv10005077m.g, Carubv10008734m.g, Carubv10019217m.g, Carubv10003651m.g, Carubv10012347m.g, Carubv10020539m.g, Carubv10021700m.g, Carubv10006092m.g, Carubv10009704m.g, Carubv10018018m.g, Carubv10005147m.g, Carubv10028158m.g, Carubv10022049m.g,
Carubv10002985m.g, Carubv10021579m.g, Carubv10004092m.g, Carubv10017208m.g, Carubv10000253m.g, Carubv10009579m.g, Carubv10014808m.g, Carubv10009901m.g, Carubv10001903m.g, Carubv10010337m.g, Carubv10011602m.g, Carubv10024739m.g, Carubv10019247m.g, Carubv10013210m.g, Carubv10008700m.g, Carubv10027359m.g, Carubv10007925m.g, Carubv10009444m.g, Carubv10005631m.g, Carubv10008307m.g, Carubv10013600m.g, Carubv10005669m.g, Carubv10014342m.g, Carubv10008850m.g, Carubv10008666m.g,
Carubv10013219m.g, Carubv10027001m.g, Carubv10005961m.g, Carubv10001701m.g, Carubv10011691m.g, Carubv10023125m.g, Carubv10000847m.g, Carubv10023149m.g, Carubv10024162m.g, Carubv10022537m.g, Carubv10021563m.g, Carubv10002605m.g, Carubv10002547m.g, Carubv10003977m.g, Carubv10014873m.g, Carubv10015078m.g, Carubv10023243m.g, Carubv10025657m.g, Carubv10006729m.g, Carubv10019659m.g, Carubv10027585m.g, Carubv10001195m.g, Carubv10023453m.g, Carubv10004035m.g, Carubv10011824m.g,
Carubv10008363m.g, Carubv10017894m.g, Carubv10004057m.g, Carubv10009843m.g, Carubv10021431m.g, Carubv10013344m.g, Carubv10009315m.g, Carubv10003254m.g, Carubv10006440m.g, Carubv10023227m.g, Carubv10023172m.g, Carubv10017781m.g, Carubv10023207m.g, Carubv10015042m.g, Carubv10023934m.g, Carubv10009449m.g, Carubv10001297m.g, Carubv10013836m.g, Carubv10012389m.g, Carubv10027772m.g, Carubv10009881m.g, Carubv10014487m.g, Carubv10023683m.g, Carubv10016564m.g, Carubv10009361m.g,
Carubv10001598m.g, Carubv10003835m.g, Carubv10014581m.g, Carubv10008479m.g, Carubv10022021m.g, Carubv10019590m.g, Carubv10008738m.g, Carubv10022831m.g, Carubv10026452m.g, Carubv10028496m.g, Carubv10004613m.g, Carubv10014795m.g, Carubv10009734m.g, Carubv10014368m.g, Carubv10011733m.g, Carubv10006334m.g, Carubv10012464m.g, Carubv10028031m.g, Carubv10008624m.g, Carubv10012498m.g, Carubv10020786m.g, Carubv10010202m.g, Carubv10011574m.g, Carubv10000193m.g, Carubv10011968m.g,
Carubv10001321m.g, Carubv10018356m.g, Carubv10007046m.g, Carubv10001680m.g, Carubv10026381m.g, Carubv10006702m.g, Carubv10018761m.g, Carubv10027759m.g, Carubv10013259m.g, Carubv10005095m.g, Carubv10014061m.g, Carubv10005474m.g, Carubv10010146m.g, Carubv10000983m.g, Carubv10015456m.g, Carubv10009744m.g, Carubv10004977m.g, Carubv10004419m.g, Carubv10015168m.g, Carubv10004926m.g, Carubv10022902m.g, Carubv10008177m.g, Carubv10003041m.g, Carubv10001041m.g, Carubv10012806m.g,
Carubv10004739m.g, Carubv10011970m.g, Carubv10006154m.g, Carubv10009653m.g, Carubv10004000m.g, Carubv10009365m.g, Carubv10004105m.g, Carubv10024305m.g, Carubv10017220m.g, Carubv10006827m.g, Carubv10008638m.g, Carubv10019599m.g, Carubv10002375m.g, Carubv10027437m.g, Carubv10006504m.g, Carubv10020432m.g, Carubv10009517m.g, Carubv10019935m.g, Carubv10005241m.g, Carubv10005103m.g, Carubv10006478m.g, Carubv10028367m.g, Carubv10019017m.g, Carubv10002965m.g, Carubv10015962m.g,
Carubv10003280m.g, Carubv10027646m.g, Carubv10013624m.g, Carubv10024833m.g, Carubv10004523m.g, Carubv10001550m.g, Carubv10002401m.g, Carubv10021022m.g, Carubv10028529m.g, Carubv10010647m.g, Carubv10005979m.g, Carubv10004719m.g, Carubv10014488m.g, Carubv10005030m.g, Carubv10003150m.g, Carubv10008359m.g, Carubv10023145m.g, Carubv10018353m.g, Carubv10004443m.g, Carubv10024434m.g, Carubv10002135m.g, Carubv10024477m.g, Carubv10019281m.g, Carubv10005904m.g, Carubv10005383m.g,
Carubv10012900m.g, Carubv10003193m.g, Carubv10007775m.g, Carubv10022686m.g, Carubv10018101m.g, Carubv10018095m.g, Carubv10013024m.g, Carubv10023959m.g, Carubv10021643m.g, Carubv10014328m.g

Targets with a motif in a conserved element (456):
Carubv10001994m.g, Carubv10018204m.g, Carubv10027753m.g, Carubv10017339m.g, Carubv10016082m.g, Carubv10000940m.g, Carubv10001794m.g, Carubv10009536m.g, Carubv10002249m.g, Carubv10000899m.g, Carubv10027149m.g, Carubv10002287m.g, Carubv10003357m.g, Carubv10016422m.g, Carubv10020657m.g, Carubv10004758m.g, Carubv10006734m.g, Carubv10022482m.g, Carubv10000915m.g, Carubv10009676m.g, Carubv10018154m.g, Carubv10000279m.g, Carubv10001211m.g, Carubv10011907m.g, Carubv10002336m.g,
Carubv10015790m.g, Carubv10019587m.g, Carubv10023006m.g, Carubv10011375m.g, Carubv10000830m.g, Carubv10013735m.g, Carubv10018682m.g, Carubv10023275m.g, Carubv10023047m.g, Carubv10017178m.g, Carubv10019790m.g, Carubv10013340m.g, Carubv10023068m.g, Carubv10016709m.g, Carubv10009737m.g, Carubv10023558m.g, Carubv10018583m.g, Carubv10008082m.g, Carubv10019736m.g, Carubv10017776m.g, Carubv10002166m.g, Carubv10019729m.g, Carubv10011695m.g, Carubv10008728m.g, Carubv10022685m.g,
Carubv10017902m.g, Carubv10007811m.g, Carubv10012687m.g, Carubv10004121m.g, Carubv10027811m.g, Carubv10022575m.g, Carubv10022154m.g, Carubv10022499m.g, Carubv10026083m.g, Carubv10012910m.g, Carubv10009359m.g, Carubv10008678m.g, Carubv10027652m.g, Carubv10017624m.g, Carubv10026992m.g, Carubv10027570m.g, Carubv10022501m.g, Carubv10007341m.g, Carubv10005353m.g, Carubv10027319m.g, Carubv10014666m.g, Carubv10001111m.g, Carubv10015328m.g, Carubv10021047m.g, Carubv10014564m.g,
Carubv10027477m.g, Carubv10011223m.g, Carubv10027065m.g, Carubv10008487m.g, Carubv10020834m.g, Carubv10028592m.g, Carubv10014974m.g, Carubv10012555m.g, Carubv10002090m.g, Carubv10001935m.g, Carubv10005985m.g, Carubv10025118m.g, Carubv10012441m.g, Carubv10020710m.g, Carubv10000151m.g, Carubv10010180m.g, Carubv10003875m.g, Carubv10023177m.g, Carubv10008874m.g, Carubv10018512m.g, Carubv10013628m.g, Carubv10019915m.g, Carubv10003138m.g, Carubv10005272m.g, Carubv10001679m.g,
Carubv10013242m.g, Carubv10001087m.g, Carubv10023027m.g, Carubv10011585m.g, Carubv10015336m.g, Carubv10013035m.g, Carubv10012387m.g, Carubv10027178m.g, Carubv10006027m.g, Carubv10001876m.g, Carubv10022617m.g, Carubv10015501m.g, Carubv10019571m.g, Carubv10008627m.g, Carubv10013161m.g, Carubv10020185m.g, Carubv10027016m.g, Carubv10011424m.g, Carubv10009126m.g, Carubv10007188m.g, Carubv10020120m.g, Carubv10003094m.g, Carubv10012754m.g, Carubv10022110m.g, Carubv10013173m.g,
Carubv10027099m.g, Carubv10008328m.g, Carubv10028000m.g, Carubv10016096m.g, Carubv10020045m.g, Carubv10022259m.g, Carubv10003045m.g, Carubv10016837m.g, Carubv10027125m.g, Carubv10001854m.g, Carubv10023939m.g, Carubv10017472m.g, Carubv10002467m.g, Carubv10022214m.g, Carubv10005924m.g, Carubv10015848m.g, Carubv10016608m.g, Carubv10026542m.g, Carubv10009911m.g, Carubv10000184m.g, Carubv10012891m.g, Carubv10017980m.g, Carubv10028600m.g, Carubv10005447m.g, Carubv10017955m.g,
Carubv10011167m.g, Carubv10001165m.g, Carubv10008160m.g, Carubv10016338m.g, Carubv10026806m.g, Carubv10012837m.g, Carubv10000429m.g, Carubv10001718m.g, Carubv10004684m.g, Carubv10013349m.g, Carubv10000506m.g, Carubv10019042m.g, Carubv10011976m.g, Carubv10011162m.g, Carubv10015407m.g, Carubv10008744m.g, Carubv10015865m.g, Carubv10017244m.g, Carubv10004084m.g, Carubv10023020m.g, Carubv10021075m.g, Carubv10028612m.g, Carubv10022650m.g, Carubv10006050m.g, Carubv10028459m.g,
Carubv10007007m.g, Carubv10001186m.g, Carubv10021695m.g, Carubv10004519m.g, Carubv10002362m.g, Carubv10010517m.g, Carubv10016013m.g, Carubv10009471m.g, Carubv10010959m.g, Carubv10005098m.g, Carubv10020842m.g, Carubv10010285m.g, Carubv10011099m.g, Carubv10010322m.g, Carubv10015088m.g, Carubv10023557m.g, Carubv10001684m.g, Carubv10009998m.g, Carubv10025663m.g, Carubv10011740m.g, Carubv10005494m.g, Carubv10009117m.g, Carubv10014552m.g, Carubv10014583m.g, Carubv10002864m.g,
Carubv10000230m.g, Carubv10014692m.g, Carubv10026265m.g, Carubv10002192m.g, Carubv10003989m.g, Carubv10015018m.g, Carubv10008991m.g, Carubv10017919m.g, Carubv10000591m.g, Carubv10004808m.g, Carubv10000612m.g, Carubv10016685m.g, Carubv10027345m.g, Carubv10026327m.g, Carubv10009914m.g, Carubv10028173m.g, Carubv10002945m.g, Carubv10028563m.g, Carubv10010893m.g, Carubv10015202m.g, Carubv10027553m.g, Carubv10022423m.g, Carubv10015591m.g, Carubv10019168m.g, Carubv10009541m.g,
Carubv10022026m.g, Carubv10006208m.g, Carubv10022416m.g, Carubv10019496m.g, Carubv10007006m.g, Carubv10022115m.g, Carubv10027976m.g, Carubv10001222m.g, Carubv10020297m.g, Carubv10013174m.g, Carubv10014145m.g, Carubv10004561m.g, Carubv10025856m.g, Carubv10000337m.g, Carubv10001707m.g, Carubv10011374m.g, Carubv10016414m.g, Carubv10001469m.g, Carubv10024140m.g, Carubv10011301m.g, Carubv10019962m.g, Carubv10005722m.g, Carubv10009292m.g, Carubv10027704m.g, Carubv10012758m.g,
Carubv10025680m.g, Carubv10021981m.g, Carubv10011107m.g, Carubv10003474m.g, Carubv10007090m.g, Carubv10010689m.g, Carubv10026754m.g, Carubv10010598m.g, Carubv10026207m.g, Carubv10016763m.g, Carubv10018901m.g, Carubv10022911m.g, Carubv10008630m.g, Carubv10012335m.g, Carubv10020435m.g, Carubv10008393m.g, Carubv10010543m.g, Carubv10010712m.g, Carubv10017723m.g, Carubv10017491m.g, Carubv10025917m.g, Carubv10005665m.g, Carubv10006809m.g, Carubv10014664m.g, Carubv10027495m.g,
Carubv10004494m.g, Carubv10007070m.g, Carubv10020679m.g, Carubv10016192m.g, Carubv10001899m.g, Carubv10017371m.g, Carubv10027324m.g, Carubv10002824m.g, Carubv10025189m.g, Carubv10021729m.g, Carubv10012831m.g, Carubv10005460m.g, Carubv10024801m.g, Carubv10015905m.g, Carubv10003322m.g, Carubv10010316m.g, Carubv10011564m.g, Carubv10005536m.g, Carubv10017396m.g, Carubv10004216m.g, Carubv10027824m.g, Carubv10000685m.g, Carubv10022663m.g, Carubv10014066m.g, Carubv10004393m.g,
Carubv10004542m.g, Carubv10022743m.g, Carubv10000488m.g, Carubv10026370m.g, Carubv10021045m.g, Carubv10022459m.g, Carubv10005058m.g, Carubv10005709m.g, Carubv10024545m.g, Carubv10023987m.g, Carubv10027185m.g, Carubv10022616m.g, Carubv10027128m.g, Carubv10010130m.g, Carubv10019656m.g, Carubv10008229m.g, Carubv10020674m.g, Carubv10010269m.g, Carubv10009738m.g, Carubv10017114m.g, Carubv10023669m.g, Carubv10005667m.g, Carubv10008551m.g, Carubv10011849m.g, Carubv10023919m.g,
Carubv10019960m.g, Carubv10028560m.g, Carubv10018327m.g, Carubv10009028m.g, Carubv10021734m.g, Carubv10017638m.g, Carubv10008861m.g, Carubv10025232m.g, Carubv10008179m.g, Carubv10028163m.g, Carubv10000164m.g, Carubv10003242m.g, Carubv10004588m.g, Carubv10016777m.g, Carubv10016419m.g, Carubv10019093m.g, Carubv10015518m.g, Carubv10011413m.g, Carubv10024002m.g, Carubv10002584m.g, Carubv10020963m.g, Carubv10007043m.g, Carubv10014076m.g, Carubv10011102m.g, Carubv10022353m.g,
Carubv10001147m.g, Carubv10009726m.g, Carubv10014856m.g, Carubv10022187m.g, Carubv10005287m.g, Carubv10026035m.g, Carubv10004635m.g, Carubv10020820m.g, Carubv10017542m.g, Carubv10007728m.g, Carubv10018311m.g, Carubv10022317m.g, Carubv10023439m.g, Carubv10018719m.g, Carubv10008786m.g, Carubv10001137m.g, Carubv10003640m.g, Carubv10011505m.g, Carubv10019848m.g, Carubv10007634m.g, Carubv10020889m.g, Carubv10015045m.g, Carubv10001925m.g, Carubv10022293m.g, Carubv10010374m.g,
Carubv10000844m.g, Carubv10020464m.g, Carubv10016634m.g, Carubv10012943m.g, Carubv10019533m.g, Carubv10026952m.g, Carubv10020132m.g, Carubv10002994m.g, Carubv10008714m.g, Carubv10014843m.g, Carubv10016844m.g, Carubv10020658m.g, Carubv10004435m.g, Carubv10002403m.g, Carubv10018735m.g, Carubv10017732m.g, Carubv10026078m.g, Carubv10001729m.g, Carubv10010298m.g, Carubv10005257m.g, Carubv10017720m.g, Carubv10026221m.g, Carubv10001996m.g, Carubv10018970m.g, Carubv10014344m.g,
Carubv10014289m.g, Carubv10005089m.g, Carubv10026354m.g, Carubv10010351m.g, Carubv10027752m.g, Carubv10005083m.g, Carubv10019440m.g, Carubv10012755m.g, Carubv10020532m.g, Carubv10011240m.g, Carubv10022336m.g, Carubv10020097m.g, Carubv10022225m.g, Carubv10020284m.g, Carubv10025229m.g, Carubv10015814m.g, Carubv10027096m.g, Carubv10023340m.g, Carubv10011076m.g, Carubv10004207m.g, Carubv10021035m.g, Carubv10026310m.g, Carubv10028020m.g, Carubv10014121m.g, Carubv10026910m.g,
Carubv10013048m.g, Carubv10025710m.g, Carubv10023665m.g, Carubv10017793m.g, Carubv10001355m.g, Carubv10019339m.g, Carubv10027056m.g, Carubv10002033m.g, Carubv10014321m.g, Carubv10020403m.g, Carubv10026747m.g, Carubv10014557m.g, Carubv10025139m.g, Carubv10009903m.g, Carubv10000054m.g, Carubv10002308m.g, Carubv10023001m.g, Carubv10004397m.g, Carubv10014406m.g, Carubv10009458m.g, Carubv10022522m.g, Carubv10024191m.g, Carubv10026953m.g, Carubv10007168m.g, Carubv10012977m.g,
Carubv10005838m.g, Carubv10015873m.g, Carubv10026825m.g, Carubv10026364m.g, Carubv10021666m.g, Carubv10011394m.g
